One subsystem of 698961.3 (emmamglass/Gardnerella_Pangenome), a genome-scale metabolic model of Gardnerella bretellae: 4 reactions and 1 gene.
The model file names no subsystems; reactions are grouped by the subsystem or pathway that their identifiers have in BiGG, VMH, KEGG or MetaCyc, so a group may be only a fragment of its pathway.
Identifiers like lmoi:VV02_08280 are KEGG genes, often of other species, which seem to stand in for this genome's matching genes.

reaction | equation | compartment | EC | gene rule | PMID
4-isopropenyl-7-methyloxepan-2-one lactonohydrolase | (4S,7R)-4-Isopropenyl-7-methyl-2-oxo-oxepanone + H2O -> (3S)-6-Hydroxy-3-isopropenyl-heptanoate + H+ | cytosol | 3.1.1.83 | lmoi:VV02_08280 | -
Monoterpene Epsilon-Lactone Hydrolase | (3S,6S)-6-Isopropenyl-3-methyl-2-oxo-oxepanone -> (5S)-6-Hydroxy-5-isopropenyl-2-methylhexanoate | cytosol | 3.1.1.83 | lmoi:VV02_08280 | -
Monoterpene Epsilon-Lactone Hydrolase | (4R,7R)-4-Isopropenyl-7-methyl-2-oxo-oxepanone -> (3R)-6-Hydroxy-3-isopropenyl-heptanoate | cytosol | 3.1.1.83 | lmoi:VV02_08280 | -
Isopropenylmethyloxepan-2-One Lactonohydrolase | (3S,6R)-6-Isopropenyl-3-methyl-2-oxo-oxepanone -> (5R)-6-Hydroxy-5-isopropenyl-2-methylhexanoate | cytosol | 3.1.1.83 | lmoi:VV02_08280 | -

Subsystem: Limonene and pinene degradation